# Thiamine metabolism - Thiohalobacter thiocyanaticus
KEGG pathway ttc00730
Organism: Thiohalobacter thiocyanaticus (Prokaryotes > Bacteria > other Gammaproteobacteria > Thiohalobacter)
Derived from the reference map by orthology, which does not show that the pathway is active here.
Class: Metabolism > Metabolism of cofactors and vitamins

[Thiamine biosynthesis, prokaryotes, AIR (+ DXP/glycine) => TMP/TPP (module M00895, partly present)]
(1) Sulfur-carrier protein => Adenylyl-[sulfur-carrier protein]. Reaction R07459. No gene is listed for this step.
(2) Adenylyl-[sulfur-carrier protein] => Thiocarboxy-[sulfur-carrier protein]. Reaction R07461. No gene is listed for this step.
(3) New starting compound: Glycine => Iminoglycine. Glycine + Oxygen <=> Iminoglycine + Hydrogen peroxide (R07463, EC 1.4.3.19). Catalysed by glycine oxidase: FOKN1_0923.
(4) 1-Deoxy-D-xylulose 5-phosphate + Iminoglycine + Thiocarboxy-[sulfur-carrier protein] => 2-[(2R,5Z)-2-Carboxy-4-methylthiazol-5(2H)-ylidene]ethyl phosphate. 1-Deoxy-D-xylulose 5-phosphate + Iminoglycine + Thiocarboxy-[sulfur-carrier protein] <=> 2-[(2R,5Z)-2-Carboxy-4-methylthiazol-5(2H)-ylidene]ethyl phosphate + Sulfur-carrier protein + 2 H2O (R10247, EC 2.8.1.10). Catalysed by thiazole synthase: FOKN1_0554.
(5) 2-[(2R,5Z)-2-Carboxy-4-methylthiazol-5(2H)-ylidene]ethyl phosphate => 2-(2-Carboxy-4-methylthiazol-5-yl)ethyl phosphate. Reaction R09977. No gene is listed for this step.
(6) New starting compound: Aminoimidazole ribotide => 4-Amino-2-methyl-5-(phosphooxymethyl)pyrimidine. Aminoimidazole ribotide + S-Adenosyl-L-methionine <=> 4-Amino-2-methyl-5-(phosphooxymethyl)pyrimidine + 5'-Deoxyadenosine + L-Methionine + Formate + CO (R03472, EC 4.1.99.17). Catalysed by phosphomethylpyrimidine synthase: FOKN1_0624.
(7) 4-Amino-2-methyl-5-(phosphooxymethyl)pyrimidine => 4-Amino-5-hydroxymethyl-2-methylpyrimidine diphosphate. ATP + 4-Amino-2-methyl-5-(phosphooxymethyl)pyrimidine <=> ADP + 4-Amino-5-hydroxymethyl-2-methylpyrimidine diphosphate (R04509, EC 2.7.4.7). Catalysed by hydroxymethylpyrimidine/phosphomethylpyrimidine kinase: FOKN1_0768.
(8) 4-Amino-5-hydroxymethyl-2-methylpyrimidine diphosphate + 2-(2-Carboxy-4-methylthiazol-5-yl)ethyl phosphate => Thiamin monophosphate. 4-Amino-5-hydroxymethyl-2-methylpyrimidine diphosphate + 2-(2-Carboxy-4-methylthiazol-5-yl)ethyl phosphate <=> Thiamin monophosphate + Diphosphate + CO2 (R10712, EC 2.5.1.3). Catalysed by thiamine-phosphate pyrophosphorylase: FOKN1_0767.
(9) Thiamin monophosphate => Thiamin diphosphate. ATP + Thiamin monophosphate <=> ADP + Thiamin diphosphate (R00617, EC 2.7.4.16). Catalysed by thiamine-monophosphate kinase: FOKN1_1188.

[Thiamine salvage pathway, HMP/HET => TMP (module M00899, partly present)]
(1) 5-(2-Hydroxyethyl)-4-methylthiazole => 4-Methyl-5-(2-phosphooxyethyl)thiazole. Reaction R04448. No gene is listed for this step.
(2) New starting compound: 4-Amino-5-hydroxymethyl-2-methylpyrimidine => 4-Amino-2-methyl-5-(phosphooxymethyl)pyrimidine. ATP + 4-Amino-5-hydroxymethyl-2-methylpyrimidine <=> ADP + 4-Amino-2-methyl-5-(phosphooxymethyl)pyrimidine (R03471, EC 2.7.1.49). Catalysed by hydroxymethylpyrimidine/phosphomethylpyrimidine kinase: FOKN1_0768.
(3) 4-Amino-2-methyl-5-(phosphooxymethyl)pyrimidine => 4-Amino-5-hydroxymethyl-2-methylpyrimidine diphosphate. Reaction R04509 (FOKN1_0768), as in step 7 of module M00895.
(4) 4-Amino-5-hydroxymethyl-2-methylpyrimidine diphosphate + 4-Methyl-5-(2-phosphooxyethyl)thiazole => Thiamin monophosphate. 4-Amino-5-hydroxymethyl-2-methylpyrimidine diphosphate + 4-Methyl-5-(2-phosphooxyethyl)thiazole <=> Diphosphate + Thiamin monophosphate (R03223, EC 2.5.1.3). Catalysed by thiamine-phosphate pyrophosphorylase: FOKN1_0767.

[Further reactions]
- Thiamin monophosphate => Thiamine. Thiamin monophosphate + H2O <=> Thiamine + Orthophosphate (R02135, EC 3.1.3.100). Catalysed by ribosome biogenesis GTPase / thiamine phosphate phosphatase: FOKN1_2387.
- Thiamin diphosphate => Thiamin monophosphate. Thiamin diphosphate + H2O <=> Thiamin monophosphate + Orthophosphate (R00615, EC 3.6.1.-). Catalysed by ribosome biogenesis GTPase / thiamine phosphate phosphatase: FOKN1_2387.
- Thiamin diphosphate => Thiamin triphosphate. Thiamin diphosphate + ADP <=> Thiamin triphosphate + AMP (R11319, EC 2.7.4.3). Catalysed by adenylate kinase: FOKN1_0759, FOKN1_1730.
- D-Glyceraldehyde 3-phosphate + Pyruvate => 1-Deoxy-D-xylulose 5-phosphate. Pyruvate + D-Glyceraldehyde 3-phosphate <=> 1-Deoxy-D-xylulose 5-phosphate + CO2 (R05636, EC 2.2.1.7). Catalysed by 1-deoxy-D-xylulose-5-phosphate synthase: FOKN1_1193.
- [Enzyme]-cysteine + L-Cysteine => [Enzyme]-S-sulfanylcysteine. [Enzyme]-cysteine + L-Cysteine <=> [Enzyme]-S-sulfanylcysteine + L-Alanine (R07460, EC 2.8.1.7). Catalysed by cysteine desulfurase: FOKN1_2827.
